Streptococcus pneumoniae D39: enzymatic reactions outside pathways, EC 1.7

Source: SPNE373153Cyc

Reactions:
- ammonia + IMP + NADP+ <=> H+ + GMP + NADPH (EC 1.7.1.7; GMP-REDUCT-RXN)
   enzyme: guanosine 5'-monophosphate oxidoreductase, encoded by guaC (SPD_1107); located in cytoplasm
